Carbapenem biosynthesis - Empedobacter haloabium
KEGG pathway ehb00332
Organism: Empedobacter haloabium (Prokaryotes > Bacteria > Betaproteobacteria > unclassified Telluria group)
Projected from a reference pathway through KEGG orthologs, so not all of it need apply to this organism.
Class: Metabolism > Biosynthesis of other secondary metabolites

Carbapenems are broad-spectrum beta-lactam antibiotics, which are often considered as the antibiotics of last resort. A naturally occurring carbapenem, thienamycin, was first discovered in Streptomyces cattleya. This diagram shows how a simple carbapenem, carbapenem-3-carboxylate, is synthesized from malonyl-CoA and pyrroline-5-carboxylate. For structurally complex carbapenems, such as thienamycin, olivanic acid, epi-thienamycin and carbapenems of the OA-6129 group, uncertainty remains about the mechanism and timing for the inversion of the C-5 carbapenam bridgehead, the desaturation of the C-2/C-3 bond and the attachment of the C-2 and C-6 side chains.

## Reactions
  L-Glutamate => L-Glutamyl 5-phosphate. ATP + L-Glutamate <=> ADP + L-Glutamyl 5-phosphate (R00239, EC 2.7.2.11). Catalysed by glutamate 5-kinase: proB (E7V67_004965).
  L-Glutamyl 5-phosphate => L-Glutamate 5-semialdehyde. L-Glutamate 5-semialdehyde + Orthophosphate + NADP+ <=> L-Glutamyl 5-phosphate + NADPH + H+ (R03313, EC 1.2.1.41). Catalysed by glutamate-5-semialdehyde dehydrogenase: E7V67_000875.
